Spermidine biosynthesis in Flavobacterium zepuense

Class: Amine and polyamine biosynthesis. Proteins placed by automatic annotation (unreviewed entries).

Sub-pathway: spermidine from putrescine
Step 1 of 1: spermidine synthase (EC 2.5.1.16). Genes: speE (FMM05_03155, A0A552V7F2)
  S-adenosyl 3-(methylsulfanyl)propylamine + putrescine = S-methyl-5'-thioadenosine + spermidine + H(+) [RHEA:12721]
